Organism: Brachybacterium vulturis. Proteins placed by automatic annotation (unreviewed entries).

Other members. Genes: CFK38_12930 (A0A291GQ01)

Pathway: protein glycosylation (protein modification) in Brachybacterium vulturis.
